# Protein biosynthesis > translation initiation > mRNA loading > RNA-cap-binding factor (4EHP)

Organism: Lotus japonicus
Source: MapMan bin assignment (MapMan store resource 543)

Genes assigned to this bin (1):
- lotjagi2g1v0109300

Identifier: 17.3.2.6
Parent bin: Protein biosynthesis > translation initiation > mRNA loading
